heme b biosynthesis I (aerobic)

Organism: Beta vulgaris subsp. vulgaris
Source: SugarbeetCyc enzyme list, placed on PMN pathways by enzyme name (computationally predicted pathway/genome database)

Reactions in order:
1. uroporphyrinogen-III + 4 H+ => coproporphyrinogen III + 4 CO2 (EC 4.1.1.37; UROGENDECARBOX-RXN)
   enzyme: uroporphyrinogen decarboxylase, encoded by BV4_085710_GDZH, BV2_029980_YOCQ
2. coproporphyrinogen III + dioxygen + 2 H+ => protoporphyrinogen IX + 2 CO2 + 2 H2O (EC 1.3.3.3; RXN0-1461)
   enzyme: coproporphyrinogen III oxidase, encoded by BV3_066410_QAJU
3. protoporphyrinogen IX + 3 dioxygen => protoporphyrin IX + 3 hydrogen peroxide (EC 1.3.3.4; PROTOPORGENOXI-RXN)
   enzyme: protoporphyrinogen oxidase, encoded by BV2_045530_EGCI, BV2_046990_TWQR
4. protoporphyrin IX + Fe2+ => protoheme + 2 H+ (EC 4.98.1.1; PROTOHEMEFERROCHELAT-RXN; location: periplasm (sensu Gram-negative Bacteria), cytosol)
   enzyme: ferrochelatase, encoded by BV9_219840_YADP, BV2_033330_NRAT, BV3_051760_GRWS

Genes (8): BV4_085710_GDZH, BV2_029980_YOCQ, BV3_066410_QAJU, BV2_045530_EGCI, BV2_046990_TWQR, BV9_219840_YADP, BV2_033330_NRAT, BV3_051760_GRWS

Identifier: HEME-BIOSYNTHESIS-II
Pathway class: Heme b Biosynthesis
Part of: superpathay of heme b biosynthesis from glutamate
Linked pathways: heme b -> protoheme + (2E,6E)-farnesyl diphosphate + H2O => ferroheme o + diphosphate; uroporphyrinogen-III -> tetrapyrrole biosynthesis I (from glutamate)
Evidence in the reference record: experimental

Summary (from the reference record of this pathway):
General background: Heme (protoheme, heme b) is an iron-containing prosthetic group found in many essential proteins including cytochromes and heme-containing globins. It is a porphyrin member of the cyclic tetrapyrroles. It is biosynthesized as protoheme, but different derivatives of protoheme can be formed that differ in modifications to the porphyrin ring, including how it is bound to the protein, such as for instance in heme o or heme d. The protoheme biosynthetic pathway shown here for plants is generally found in archae and some bacteria (including ECOLI) [PMID 13680202] [PMID 12177321] [PMID 16093570]. In all these organisms the tetrapyrrole biosynthesis pathway starts with glutamate (see tetrapyrrole biosynthesis I (from glutamate)). Plants biosynthesize heme and compounds derived from heme via glutamate for various biological functions such as photosynthetic and respiratory cytochromes (energy transduction), oxidases (catalase, peroxidase) employed for scavenging reactive oxygen species (ROS), hemoglobin including leghemoglobin (oxygen homeostasis) and cytochrome P450 for the production of specialized (secondary) metabolites [PMID 17416636]. There is a similar pathway for the biosynthesis of heme in E.coli and several other species of bacteria. However, it includes an enzyme, anaerobic coproporphyrinogen III oxidase (EC 1.3.99.22), that can catalyze the transition from coproporphyrinogen III to protoporphyrinogen IX without the need for molecular oxygen. This enzyme is found in many bacteria, but does not appear to be present in archaea or eukarya (the only reference for the enzyme in a eukaryote is in the organism Tetrahymena thermophila, but this finding is based on sequence analysis alone, and has not been verified biochemically) [PMID 12114526]. About the pathway: There are several branchpoints along the way from glutamate to heme that give rise to various other essential, structural related compounds of heme. One branch point at uroporphyrinogen-III leads to biosynthesis of siroheme (see siroheme biosynthesis), a heme-like prosthetic group that is found in only two but indispensable plant enzymes, sulfite and nitrite reductases [PMID 9006913]. A second branch point at protoporphyrin IX leads to biosynthesis of chlorophyll in plants (see 3,8-divinyl-chlorophyllide a biosynthesis I (aerobic, light-dependent)) and bacteriochlorophyll in photosynthetic bacteria. Two enzymes at that branchpoint, i.e. ferrochelatase [PMID 17416636] and Mg-chelatase decide whether protoporphyrin IX is channeled towards Mg-containing chlorophyllides or Fe-containing hemes. The two ferrochelatases (FC1 and FC2) found in Arabidopsis thaliana have been identified and characterized. The difference in expression pattern and localization between the two ferrochelatases has been interpreted as a division of the corresponding function. FC1 has been shown to be co-expressed with the entry enzyme of the tetrapyrrole biosynthesis I (from glutamate), i.e. glutamyl-tRNA reductase (HEMA2) and is involved under normal conditions in heme biosynthesis in non-photosynthetic tissues. However, under oxidative stress, FC1 together with HEMA2 is induced in photosynthetic tissues and contributes to heme supply for defensive hemoproteins such as cytochrome P450's. The other cooperative pair, i.e. FC2 and HEMA1 is involved under normal conditions in heme biosynthesis in photosynthetic tissues [PMID 17416636]. Two more enzymes involved in the heme biosynthesis have been characterized in Arabidopsis thaliana so far. Coproporphyrinogen III oxidase, which forms protoporphyrinogen IX by oxidative decarboxylation and protoporphyrinogen oxidase generating protoporphyrin IX the aforementioned branchpoint compound of the pathway [PMID 8982084].
